Organism: Salinadaptatus halalkaliphilus. Proteins placed by automatic annotation (unreviewed entries).

Sub-pathway: L-lysine from L-alpha-aminoadipate (Thermus route)
Step 2 of 5: [amino-group carrier protein]-L-2-aminoadipate 6-kinase (EC 2.7.2.17); [amino-group carrier protein]-L-glutamate 6-kinase (EC 2.7.2.19). Genes: lysZ (D8Y22_07315, A0A4S3TMM5)
  [amino-group carrier protein]-C-terminal-N-(1,4-dicarboxybutan-1-yl)-L-glutamine + ATP = [amino-group carrier protein]-C-terminal-N-(1-carboxy-5-phosphooxy-5-oxopentan-1-yl)-L-glutamine + ADP [RHEA:41944]
  [amino-group carrier protein]-C-terminal-gamma-(L-glutamyl)-L-glutamate + ATP = [amino-group carrier protein]-C-terminal-gamma-(5-phospho-L-glutamyl)-L-glutamate + ADP [RHEA:52632]
Step 3 of 5: [amino-group carrier protein]-6-phospho-L-2-aminoadipate reductase (EC 1.2.1.103); [amino-group carrier protein]-5-phospho-L-glutamate reductase (EC 1.2.1.106). Genes: lysY (D8Y22_07320, A0A4S3TQJ6)
  [amino-group carrier protein]-C-terminal-N-(1-carboxy-5-oxopentan-1-yl)-L-glutamine + phosphate + NADP(+) = [amino-group carrier protein]-C-terminal-N-(1-carboxy-5-phosphooxy-5-oxopentan-1-yl)-L-glutamine + NADPH + H(+) [RHEA:41948]
  [amino-group carrier protein]-C-terminal-gamma-(L-glutamyl-5-semialdehyde)-L-glutamate + phosphate + NADP(+) = [amino-group carrier protein]-C-terminal-gamma-(5-phospho-L-glutamyl)-L-glutamate + NADPH + H(+) [RHEA:52668]
Step 5 of 5: [amino group carrier protein]-lysine hydrolase (EC 3.5.1.130); [amino group carrier protein]-ornithine hydrolase (EC 3.5.1.132). Genes: lysK (D8Y22_07305, A0A4S3TMQ8)
  [amino-group carrier protein]-C-terminal-gamma-(L-lysyl)-L-glutamate + H2O = [amino-group carrier protein]-C-terminal-L-glutamate + L-lysine [RHEA:48684]
  [amino-group carrier protein]-C-terminal-gamma-(L-ornithyl)-L-glutamate + H2O = [amino-group carrier protein]-C-terminal-L-glutamate + L-ornithine [RHEA:52676]

Pathway: L-lysine biosynthesis via AAA pathway (amino-acid biosynthesis) in Salinadaptatus halalkaliphilus.
